Homologous recombination - Aeromicrobium chenweiae
KEGG pathway aez03440
Organism: Aeromicrobium chenweiae (Prokaryotes > Bacteria > Actinomycetota > Aeromicrobium)
Projected from a reference pathway through KEGG orthologs, so not all of it need apply to this organism.
Class: Genetic Information Processing > Replication and repair

Homologous recombination (HR) is essential for the accurate repair of DNA double-strand breaks (DSBs), potentially lethal lesions. HR takes place in the late S-G2 phase of the cell cycle and involves the generation of a single-stranded region of DNA, followed by strand invasion, formation of a Holliday junction, DNA synthesis using the intact strand as a template, branch migration and resolution. It is investigated that RecA/Rad51 family proteins play a central role. The breast cancer susceptibility protein Brca2 and the RecQ helicase BLM (Bloom syndrome mutated) are tumor suppressors that maintain genome integrity, at least in part, through HR.

Genes:
  C3E78_09940: single-stranded DNA-binding protein [K03111]
  C3E78_00020: DNA replication/repair protein RecF [K03629]
  C3E78_06065: DNA repair protein RecO [K03584]
  C3E78_01310: recombination protein RecR [K06187]
  recA (C3E78_11190): recombinase RecA [K03553]
  C3E78_07430: DNA polymerase I [K02335; EC 2.7.7.7]
  C3E78_10365: Holliday junction branch migration protein RuvA [K03550]
  C3E78_10360: Holliday junction branch migration DNA helicase RuvB [K03551; EC 5.6.2.4]
  C3E78_10370: crossover junction endodeoxyribonuclease RuvC [K01159; EC 3.1.21.10]
  C3E78_06225: ATP-dependent DNA helicase RecG [K03655; EC 5.6.2.4]
  C3E78_10960: exodeoxyribonuclease V subunit beta [K03582; EC 3.1.11.5]
  recC (C3E78_10965): exodeoxyribonuclease V subunit gamma [K03583; EC 3.1.11.5]
  recD (C3E78_10955): exodeoxyribonuclease V subunit alpha [K03581; EC 3.1.11.5]
  C3E78_07240: DNA polymerase III subunit alpha [K02337; EC 2.7.7.7]
  C3E78_00010: DNA polymerase III subunit beta [K02338; EC 2.7.7.7]
  C3E78_01285: DNA polymerase III subunit gamma/tau [K02343; EC 2.7.7.7]
  holA (C3E78_05835): DNA polymerase III subunit delta [K02340; EC 2.7.7.7]
  C3E78_01595: DNA polymerase III subunit delta' [K02341; EC 2.7.7.7]
  C3E78_02260: DNA polymerase III subunit epsilon [K02342; EC 2.7.7.7]
  C3E78_02385: hypothetical protein [K02342; EC 2.7.7.7]
  C3E78_07005: DEDD exnuclease domain-containing protein [K02342; EC 2.7.7.7]
  C3E78_10170: primosome assembly protein PriA [K04066; EC 5.6.2.4]
